UDP-N-acetyl-alpha-D-glucosamine biosynthesis in Vreelandella subterranea

Class: Nucleotide-sugar biosynthesis. Proteins placed by automatic annotation (unreviewed entries).

Sub-pathway: UDP-N-acetyl-alpha-D-glucosamine from N-acetyl-alpha-D-glucosamine 1-phosphate
Step 1 of 1: UDP-N-acetylglucosamine diphosphorylase (EC 2.7.7.23); glucosamine-1-phosphate N-acetyltransferase (EC 2.3.1.157). Genes: glmU (SAMN04487958_101489, A0A1H9PZZ5)
  N-acetyl-alpha-D-glucosamine 1-phosphate + UTP + H(+) = UDP-N-acetyl-alpha-D-glucosamine + diphosphate [RHEA:13509]
  alpha-D-glucosamine 1-phosphate + acetyl-CoA = N-acetyl-alpha-D-glucosamine 1-phosphate + CoA + H(+) [RHEA:13725]
